5-phospho-alpha-D-ribose 1-diphosphate biosynthesis in Anopheles gambiae

Class: Metabolic intermediate biosynthesis. Proteins placed by automatic annotation (unreviewed entries).

Sub-pathway: 5-phospho-alpha-D-ribose 1-diphosphate from D-ribose 5-phosphate (route I)
Step 1 of 1: ribose-phosphate diphosphokinase (EC 2.7.6.1). Genes: 1275069 (A7UTE1)
  D-ribose 5-phosphate + ATP = 5-phospho-alpha-D-ribose 1-diphosphate + AMP + H(+) [RHEA:15609]
